L-homocysteine biosynthesis in Swingsia samuiensis

Class: Amino-acid biosynthesis. Proteins placed by automatic annotation (unreviewed entries).

Sub-pathway: L-homocysteine from S-adenosyl-L-homocysteine
Step 1 of 1: adenosylhomocysteinase (EC 3.13.2.1). Genes: ahcY (E3D00_04565, A0A4Y6UKK6)
  S-adenosyl-L-homocysteine + H2O = L-homocysteine + adenosine [RHEA:21708]
